Organism: Nocardioides ganghwensis. Proteins placed by automatic annotation (unreviewed entries).

Member: aldose 1-epimerase (EC 5.1.3.3). Genes: EUA07_10015 (A0A4Q2SCF9)
  alpha-D-glucose = beta-D-glucose [RHEA:10264]

Pathway: hexose metabolism (carbohydrate metabolism) in Nocardioides ganghwensis.
